A KEGG organism pathway
Organism: Pseudoalteromonas xiamenensis (Prokaryotes > Bacteria > other Gammaproteobacteria > Pseudoalteromonas)
The steps and any description are KEGG's general ones. This genome's genes are matched to them by orthology.

[Reaction sequence 1 (genes listed for only part of it)]
Step 1: Hydroxyproline <=> cis-4-Hydroxy-D-proline. Reaction R03296. No gene is listed for this step.
Step 2: cis-4-Hydroxy-D-proline => 1-Pyrroline-4-hydroxy-2-carboxylate. cis-4-Hydroxy-D-proline + Acceptor <=> 1-Pyrroline-4-hydroxy-2-carboxylate + Reduced acceptor (R11428, EC 1.5.99.-). Catalysed by D-hydroxyproline dehydrogenase: J5O05_01210.
Step 3: 1-Pyrroline-4-hydroxy-2-carboxylate => 2,5-Dioxopentanoate. 1-Pyrroline-4-hydroxy-2-carboxylate + H2O <=> 2,5-Dioxopentanoate + Ammonia (R02280, EC 3.5.4.22). Catalysed by 1-pyrroline-4-hydroxy-2-carboxylate deaminase: dapA (J5O05_01215).
Step 4: 2,5-Dioxopentanoate => 2-Oxoglutarate. 2,5-Dioxopentanoate + NADP+ + H2O <=> 2-Oxoglutarate + NADPH + H+ (R00264, EC 1.2.1.26). Catalysed by 2,5-dioxopentanoate dehydrogenase: J5O05_01225.

[Further reactions]
D-Alanine => D-Alanyl-D-alanine. ATP + 2 D-Alanine <=> ADP + Orthophosphate + D-Alanyl-D-alanine (R01150, EC 6.3.2.4). Catalysed by D-alanine-D-alanine ligase: J5O05_07400.
D-Glutamine => D-Glutamate. D-Glutamine + H2O <=> D-Glutamate + Ammonia (R01579, EC 3.5.1.2). Catalysed by glutaminase: glsB (J5O05_12835).
D-Glutamate => UDP-N-acetylmuramoyl-L-alanyl-D-glutamate. ATP + UDP-N-acetylmuramoyl-L-alanine + D-Glutamate <=> ADP + Orthophosphate + UDP-N-acetylmuramoyl-L-alanyl-D-glutamate (R02783, EC 6.3.2.9). Catalysed by UDP-N-acetylmuramoylalanine--D-glutamate ligase: murD (J5O05_07420).
L-Glutamate <=> D-Glutamate (R00260, EC 5.1.1.3). Catalysed by glutamate racemase: J5O05_08165.
L-Proline <=> D-Proline (R01255, EC 5.1.1.4). Catalysed by proline racemase: J5O05_01240.
LL-2,6-Diaminoheptanedioate <=> meso-2,6-Diaminoheptanedioate (R02735, EC 5.1.1.7). Catalysed by diaminopimelate epimerase: dapF (J5O05_09320).
meso-2,6-Diaminoheptanedioate => L-Lysine. meso-2,6-Diaminoheptanedioate <=> L-Lysine + CO2 (R00451, EC 4.1.1.20). Catalysed by diaminopimelate decarboxylase: lysA (J5O05_09315), J5O05_12350.

The pathway described above: D-Amino acid metabolism - Pseudoalteromonas xiamenensis
KEGG pathway pxi00470
Class: Metabolism > Metabolism of other amino acids
